Pyrimidine degradation in Palleronia LCG004

Genome GCF_032931615.1 (Alphaproteobacteria); 6 of 7 orthologous groups present.

- SsuD, Pyrimidine monooxygenase RutA (COG2141; EC 1.14.99.46): RVY76_RS00255 (WP_317374991.1, 331 aa), RVY76_RS03300 (WP_317375823.1, 479 aa), RVY76_RS06010 (WP_317376477.1, 384 aa), RVY76_RS16900 (WP_317377222.1, 359 aa)
  (1) uracil + FMNH2 + NADH + O2 = (Z)-3-ureidoacrylate + FMN + NAD(+) + H2O + H(+). (2) thymine + FMNH2 + NADH + O2 = (Z)-2-methylureidoacrylate + FMN + NAD(+) + H2O + H(+)
- PncA, Ureidoacrylate amidohydrolase (COG1335; EC 3.5.1.110): RVY76_RS11075 (WP_317374051.1, 200 aa), RVY76_RS16855 (WP_317377204.1, 208 aa)
  (1) (Z)-3-ureidoacrylate + H2O + H(+) = (Z)-3-aminoacrylate + NH4(+) + CO2. (2) (Z)-2-methylureidoacrylate + H2O + H(+) = (Z)-2-methylaminoacrylate + NH4(+) + CO2
- RidA, Enamine deaminase RidA (COG0251; EC 3.5.99.10): RVY76_RS05295 (WP_317376343.1, 142 aa), RVY76_RS06790 (WP_317376625.1, 127 aa), RVY76_RS09490 (WP_317373634.1, 151 aa), RVY76_RS13485 (WP_317374668.1, 153 aa), RVY76_RS14675 (WP_317376999.1, 170 aa), RVY76_RS15735 (WP_317376844.1, 155 aa), RVY76_RS16850 (WP_317377202.1, 162 aa), RVY76_RS17470 (WP_317377743.1, 133 aa), RVY76_RS17585 (WP_317377782.1, 125 aa), RVY76_RS17650 (WP_317377807.1, 137 aa), RVY76_RS17960 (WP_317377627.1, 114 aa)
  (1) 2-iminobutanoate + H2O = 2-oxobutanoate + NH4(+). (2) 2-iminopropanoate + H2O = pyruvate + NH4(+)
- NfnB, Malonic semialdehyde reductase (COG0778; EC 1.1.1.298): RVY76_RS06460 (WP_317376564.1, 192 aa), RVY76_RS16860 (WP_317377206.1, 199 aa)
  3-hydroxypropanoate + NADP(+) = 3-oxopropanoate + NADPH + H(+)
- YdfG, 3-hydroxy acid dehydrogenase (COG4221; 1.1.1.298;EC 1.1.1.381): RVY76_RS00540 (WP_317375078.1, 252 aa), RVY76_RS05960 (WP_317376468.1, 213 aa), RVY76_RS09985 (WP_317373759.1, 246 aa)
  3-hydroxypropanoate + NADP(+) = 3-oxopropanoate + NADPH + H(+); L-allo-threonine + NADP(+) = aminoacetone + CO2 + NADPH
- RutF, NADH-flavin reductase (COG1853; EC 1.5.1.42): RVY76_RS06020 (WP_317376479.1, 165 aa), RVY76_RS06060 (WP_317376487.1, 201 aa)
  FMNH2 + NAD(+) = FMN + NADH + 2 H(+)
Not found in this genome: UraA (COG2233)
